Urea cycle in Aspergillus hiratsukae

Class: Nitrogen metabolism. Proteins placed by automatic annotation (unreviewed entries).

Sub-pathway: L-ornithine and urea from L-arginine
Step 1 of 1: arginase (EC 3.5.3.1). Genes: CNMCM5793_003459 (A0A8H6Q5S1)
  L-arginine + H2O = urea + L-ornithine [RHEA:20569]
